One subsystem of Photobacterium_phosphoreum_A12_bc58_testmultiplegenomes (TheMEMOLab/SalmonMicrobialGenomeAtlas_SMGA), a genome-scale metabolic model of Photobacterium phosphoreum: 31 reactions and 45 genes.

1. alcohol dehydrogenase (ethanol), EC 1.1.1.1, 1.1.1.71
   Ethanol + NAD+ <=> Acetaldehyde + H+ + NADH  (cytosol)
   Genes: Photobacterium_phosphoreum_A12_bc58__testmultiplegenomes.RAST.CDS.109 or Photobacterium_phosphoreum_A12_bc58__testmultiplegenomes.RAST.CDS.1723 or Photobacterium_phosphoreum_A12_bc58__testmultiplegenomes.RAST.CDS.1776 or Photobacterium_phosphoreum_A12_bc58__testmultiplegenomes.RAST.CDS.104 or Photobacterium_phosphoreum_A12_bc58__testmultiplegenomes.RAST.CDS.1724 or Photobacterium_phosphoreum_A12_bc58__testmultiplegenomes.RAST.CDS.3998

2. Aldehyde Dehydrogenase (Acetaldehyde, NAD), EC 1.2.1.3, 1.2.1.5
   Acetaldehyde + H2O + NAD+ => Acetate + 2 H+ + NADH  (cytosol)
   Genes: Photobacterium_phosphoreum_A12_bc58__testmultiplegenomes.RAST.CDS.4673

3. Acetyl Coenzyme A Synthetase, EC 6.2.1.1
   Acetate + ATP + CoA => Acetyl-CoA + AMP + Diphosphate  (cytosol)
   Genes: Photobacterium_phosphoreum_A12_bc58__testmultiplegenomes.RAST.CDS.851 or Photobacterium_phosphoreum_A12_bc58__testmultiplegenomes.RAST.CDS.852 or Photobacterium_phosphoreum_A12_bc58__testmultiplegenomes.RAST.CDS.850

4. pyruvate dehydrogenase (dihydrolipoamide) reversible, EC 2.3.1.12, 2.3.1.168
   S-Acetyldihydrolipoamide + CoA <=> Acetyl-CoA + dihydrolipoamide  (cytosol)
   Genes: Photobacterium_phosphoreum_A12_bc58__testmultiplegenomes.RAST.CDS.172

5. pyruvate dehydrogenase (dihydrolipoamide dehydrogenase)
   dihydrolipoamide + NAD+ => H+ + lipoamide + NADH  (cytosol)
   Genes: Photobacterium_phosphoreum_A12_bc58__testmultiplegenomes.RAST.CDS.171

6. Aldehyde Dehydrogenase (Acetaldehyde, NADP), EC 1.2.1.-, 1.2.1.4, 1.2.1.5
   Acetaldehyde + H2O + NADP+ => Acetate + 2 H+ + NADPH  (cytosol)
   Genes: Photobacterium_phosphoreum_A12_bc58__testmultiplegenomes.RAST.CDS.3239 or (Photobacterium_phosphoreum_A12_bc58__testmultiplegenomes.RAST.CDS.3982 or Photobacterium_phosphoreum_A12_bc58__testmultiplegenomes.RAST.CDS.3981) or Photobacterium_phosphoreum_A12_bc58__testmultiplegenomes.RAST.CDS.3727

7. Thiamin diphosphate carboxylase
   Acetaldehyde + Thiamine diphosphate <=> Hydroxy ethyl Thiamin diphosphate  (cytosol)
   Genes: Photobacterium_phosphoreum_A12_bc58__testmultiplegenomes.RAST.CDS.4051

8. aldehyde dehydrogenase D glyceraldehyde NAD
   D-Glyceraldehyde + H2O + NAD+ => D-glycerate + 2 H+ + NADH  (cytosol)
   Genes: Photobacterium_phosphoreum_A12_bc58__testmultiplegenomes.RAST.CDS.4673

9. Enolase, EC 4.2.1.11
   D-Glycerate 2-phosphate <=> H2O + Phosphoenolpyruvate  (cytosol)
   Genes: Photobacterium_phosphoreum_A12_bc58__testmultiplegenomes.RAST.CDS.54

10. Pyruvate Kinase, EC 2.7.1.40
   ADP + H+ + Phosphoenolpyruvate => ATP + Pyruvate  (cytosol)
   Genes: Photobacterium_phosphoreum_A12_bc58__testmultiplegenomes.RAST.CDS.1861 or Photobacterium_phosphoreum_A12_bc58__testmultiplegenomes.RAST.CDS.3949 or Photobacterium_phosphoreum_A12_bc58__testmultiplegenomes.RAST.CDS.1003

11. L-Lactate Dehydrogenase, EC 1.1.1.27
   L-lactate + NAD+ <=> H+ + NADH + Pyruvate  (cytosol)
   Genes: Photobacterium_phosphoreum_A12_bc58__testmultiplegenomes.RAST.CDS.2382

12. phosphoenolpyruvate synthase, EC 2.7.9.2
   ATP + H2O + Pyruvate => AMP + 2 H+ + Phosphoenolpyruvate + phosphate  (cytosol)
   Genes: Photobacterium_phosphoreum_A12_bc58__testmultiplegenomes.RAST.CDS.2145 or Photobacterium_phosphoreum_A12_bc58__testmultiplegenomes.RAST.CDS.2104

13. GTP:Pyruvate O2-Phosphotransferase
   GDP + H+ + Phosphoenolpyruvate => GTP + Pyruvate  (cytosol)
   Genes: Photobacterium_phosphoreum_A12_bc58__testmultiplegenomes.RAST.CDS.1003 or Photobacterium_phosphoreum_A12_bc58__testmultiplegenomes.RAST.CDS.3949 or Photobacterium_phosphoreum_A12_bc58__testmultiplegenomes.RAST.CDS.1861

14. CTP:Pyruvate O2-Phosphotransferase
   CDP + H+ + Phosphoenolpyruvate => CTP + Pyruvate  (cytosol)
   Genes: Photobacterium_phosphoreum_A12_bc58__testmultiplegenomes.RAST.CDS.1861 or Photobacterium_phosphoreum_A12_bc58__testmultiplegenomes.RAST.CDS.3949 or Photobacterium_phosphoreum_A12_bc58__testmultiplegenomes.RAST.CDS.1003

15. UTP:Pyruvate O2-Phosphotransferase
   H+ + Phosphoenolpyruvate + UDP => Pyruvate + UTP  (cytosol)
   Genes: Photobacterium_phosphoreum_A12_bc58__testmultiplegenomes.RAST.CDS.1861 or Photobacterium_phosphoreum_A12_bc58__testmultiplegenomes.RAST.CDS.3949 or Photobacterium_phosphoreum_A12_bc58__testmultiplegenomes.RAST.CDS.1003

16. DATP:Pyruvate O2-Phosphotransferase, EC 2.7.1.40
   dADP + H+ + Phosphoenolpyruvate => dATP + Pyruvate  (cytosol)
   Genes: Photobacterium_phosphoreum_A12_bc58__testmultiplegenomes.RAST.CDS.1861 or Photobacterium_phosphoreum_A12_bc58__testmultiplegenomes.RAST.CDS.3949 or Photobacterium_phosphoreum_A12_bc58__testmultiplegenomes.RAST.CDS.1003

17. DATP:Pyruvate O2-Phosphotransferase
   dGDP + H+ + Phosphoenolpyruvate => dGTP + Pyruvate  (cytosol)
   Genes: Photobacterium_phosphoreum_A12_bc58__testmultiplegenomes.RAST.CDS.1003 or Photobacterium_phosphoreum_A12_bc58__testmultiplegenomes.RAST.CDS.3949 or Photobacterium_phosphoreum_A12_bc58__testmultiplegenomes.RAST.CDS.1861

18. fructose-1-phosphate kinase, EC 2.7.1.56
   ATP + D-Fructose 1-phosphate => ADP + D-Fructose 1,6-bisphosphate + H+  (cytosol)
   Genes: Photobacterium_phosphoreum_A12_bc58__testmultiplegenomes.RAST.CDS.2108

19. Fructose-Bisphosphate Aldolase, EC 4.1.2.13
   D-Fructose 1,6-bisphosphate <=> Dihydroxyacetone phosphate + Glyceraldehyde 3-phosphate  (cytosol)
   Genes: Photobacterium_phosphoreum_A12_bc58__testmultiplegenomes.RAST.CDS.99 or Photobacterium_phosphoreum_A12_bc58__testmultiplegenomes.RAST.CDS.2199

20. Triose-Phosphate Isomerase, EC 5.3.1.1
   Dihydroxyacetone phosphate <=> Glyceraldehyde 3-phosphate  (cytosol)
   Genes: Photobacterium_phosphoreum_A12_bc58__testmultiplegenomes.RAST.CDS.413

21. Glyceraldehyde-3-Phosphate Dehydrogenase, EC 1.2.1.12, 1.2.1.59
   Glyceraldehyde 3-phosphate + NAD+ + phosphate <=> 3-Phospho-D-glyceroyl phosphate + H+ + NADH  (cytosol)
   Genes: Photobacterium_phosphoreum_A12_bc58__testmultiplegenomes.RAST.CDS.3032 or (Photobacterium_phosphoreum_A12_bc58__testmultiplegenomes.RAST.CDS.2661 or Photobacterium_phosphoreum_A12_bc58__testmultiplegenomes.RAST.CDS.2662)

22. Acylphosphatase, EC 3.6.1.7
   3-Phospho-D-glyceroyl phosphate + H2O => 3-Phospho-D-glycerate + H+ + phosphate  (cytosol)
   Genes: Photobacterium_phosphoreum_A12_bc58__testmultiplegenomes.RAST.CDS.2651 or Photobacterium_phosphoreum_A12_bc58__testmultiplegenomes.RAST.CDS.3755

23. Phosphoglycerate Kinase, EC 2.7.2.3
   3-Phospho-D-glycerate + ATP <=> 3-Phospho-D-glyceroyl phosphate + ADP  (cytosol)
   Genes: Photobacterium_phosphoreum_A12_bc58__testmultiplegenomes.RAST.CDS.100

24. Phosphoglycerate Mutase, EC 5.4.2.1, 5.4.2.11, 5.4.2.12
   D-Glycerate 2-phosphate <=> 3-Phospho-D-glycerate  (cytosol)
   Genes: Photobacterium_phosphoreum_A12_bc58__testmultiplegenomes.RAST.CDS.2205 or Photobacterium_phosphoreum_A12_bc58__testmultiplegenomes.RAST.CDS.427

25. Fructose-Bisphosphatase, EC 3.1.3.11
   D-Fructose 1,6-bisphosphate + H2O => D-Fructose 6-phosphate + phosphate  (cytosol)
   Genes: Photobacterium_phosphoreum_A12_bc58__testmultiplegenomes.RAST.CDS.955 or Photobacterium_phosphoreum_A12_bc58__testmultiplegenomes.RAST.CDS.408

26. beta-D-Glucose 6-phosphate ketol-isomerase, EC 5.3.1.9
   beta-D-glucose 6-phosphate <=> D-Fructose 6-phosphate  (cytosol)
   Genes: Photobacterium_phosphoreum_A12_bc58__testmultiplegenomes.RAST.CDS.911 or Photobacterium_phosphoreum_A12_bc58__testmultiplegenomes.RAST.CDS.912

27. Phosphofructokinase, EC 2.7.1.11
   ATP + D-Fructose 6-phosphate => ADP + D-Fructose 1,6-bisphosphate + H+  (cytosol)
   Genes: Photobacterium_phosphoreum_A12_bc58__testmultiplegenomes.RAST.CDS.414 or Photobacterium_phosphoreum_A12_bc58__testmultiplegenomes.RAST.CDS.415

28. Glucose-6-Phosphate Isomerase, EC 5.3.1.9
   D-Glucose 6-phosphate <=> D-Fructose 6-phosphate  (cytosol)
   Genes: Photobacterium_phosphoreum_A12_bc58__testmultiplegenomes.RAST.CDS.911 or Photobacterium_phosphoreum_A12_bc58__testmultiplegenomes.RAST.CDS.912

29. aldose 1-epimerase (glucose), reversible
   beta D-glucose <=> D-glucose  (cytosol)
   Genes: Photobacterium_phosphoreum_A12_bc58__testmultiplegenomes.RAST.CDS.2629

30. Phosphofructokinase, EC 2.7.1.11, 2.7.1.144, 2.7.1.56
   ATP + D-Tagatose 6-phosphate => ADP + H+ + D-Tagatose 1,6-biphosphate  (cytosol)
   Genes: Photobacterium_phosphoreum_A12_bc58__testmultiplegenomes.RAST.CDS.414 or Photobacterium_phosphoreum_A12_bc58__testmultiplegenomes.RAST.CDS.415

31. Phosphoglucomutase, EC 5.4.2.2, 5.4.2.5, 5.4.2.8
   D-Glucose 1-phosphate <=> D-Glucose 6-phosphate  (cytosol)
   Genes: Photobacterium_phosphoreum_A12_bc58__testmultiplegenomes.RAST.CDS.1658 or Photobacterium_phosphoreum_A12_bc58__testmultiplegenomes.RAST.CDS.1657

Genes: Photobacterium_phosphoreum_A12_bc58__testmultiplegenomes.RAST.CDS.851, Photobacterium_phosphoreum_A12_bc58__testmultiplegenomes.RAST.CDS.852, Photobacterium_phosphoreum_A12_bc58__testmultiplegenomes.RAST.CDS.850, Photobacterium_phosphoreum_A12_bc58__testmultiplegenomes.RAST.CDS.2651, Photobacterium_phosphoreum_A12_bc58__testmultiplegenomes.RAST.CDS.3755, Photobacterium_phosphoreum_A12_bc58__testmultiplegenomes.RAST.CDS.109, Photobacterium_phosphoreum_A12_bc58__testmultiplegenomes.RAST.CDS.1723, Photobacterium_phosphoreum_A12_bc58__testmultiplegenomes.RAST.CDS.1776, Photobacterium_phosphoreum_A12_bc58__testmultiplegenomes.RAST.CDS.104, Photobacterium_phosphoreum_A12_bc58__testmultiplegenomes.RAST.CDS.1724, Photobacterium_phosphoreum_A12_bc58__testmultiplegenomes.RAST.CDS.3998, Photobacterium_phosphoreum_A12_bc58__testmultiplegenomes.RAST.CDS.4673, Photobacterium_phosphoreum_A12_bc58__testmultiplegenomes.RAST.CDS.3239, Photobacterium_phosphoreum_A12_bc58__testmultiplegenomes.RAST.CDS.3982, Photobacterium_phosphoreum_A12_bc58__testmultiplegenomes.RAST.CDS.3981, Photobacterium_phosphoreum_A12_bc58__testmultiplegenomes.RAST.CDS.3727, Photobacterium_phosphoreum_A12_bc58__testmultiplegenomes.RAST.CDS.54, Photobacterium_phosphoreum_A12_bc58__testmultiplegenomes.RAST.CDS.99, Photobacterium_phosphoreum_A12_bc58__testmultiplegenomes.RAST.CDS.2199, Photobacterium_phosphoreum_A12_bc58__testmultiplegenomes.RAST.CDS.955, Photobacterium_phosphoreum_A12_bc58__testmultiplegenomes.RAST.CDS.408, Photobacterium_phosphoreum_A12_bc58__testmultiplegenomes.RAST.CDS.2108, Photobacterium_phosphoreum_A12_bc58__testmultiplegenomes.RAST.CDS.911, Photobacterium_phosphoreum_A12_bc58__testmultiplegenomes.RAST.CDS.912, Photobacterium_phosphoreum_A12_bc58__testmultiplegenomes.RAST.CDS.2629, Photobacterium_phosphoreum_A12_bc58__testmultiplegenomes.RAST.CDS.3032, Photobacterium_phosphoreum_A12_bc58__testmultiplegenomes.RAST.CDS.2661, Photobacterium_phosphoreum_A12_bc58__testmultiplegenomes.RAST.CDS.2662, Photobacterium_phosphoreum_A12_bc58__testmultiplegenomes.RAST.CDS.2382, Photobacterium_phosphoreum_A12_bc58__testmultiplegenomes.RAST.CDS.172, Photobacterium_phosphoreum_A12_bc58__testmultiplegenomes.RAST.CDS.171, Photobacterium_phosphoreum_A12_bc58__testmultiplegenomes.RAST.CDS.414, Photobacterium_phosphoreum_A12_bc58__testmultiplegenomes.RAST.CDS.415, Photobacterium_phosphoreum_A12_bc58__testmultiplegenomes.RAST.CDS.100, Photobacterium_phosphoreum_A12_bc58__testmultiplegenomes.RAST.CDS.2205, Photobacterium_phosphoreum_A12_bc58__testmultiplegenomes.RAST.CDS.427, Photobacterium_phosphoreum_A12_bc58__testmultiplegenomes.RAST.CDS.1658, Photobacterium_phosphoreum_A12_bc58__testmultiplegenomes.RAST.CDS.1657, Photobacterium_phosphoreum_A12_bc58__testmultiplegenomes.RAST.CDS.2145, Photobacterium_phosphoreum_A12_bc58__testmultiplegenomes.RAST.CDS.2104, Photobacterium_phosphoreum_A12_bc58__testmultiplegenomes.RAST.CDS.1861, Photobacterium_phosphoreum_A12_bc58__testmultiplegenomes.RAST.CDS.3949, Photobacterium_phosphoreum_A12_bc58__testmultiplegenomes.RAST.CDS.1003, Photobacterium_phosphoreum_A12_bc58__testmultiplegenomes.RAST.CDS.4051, Photobacterium_phosphoreum_A12_bc58__testmultiplegenomes.RAST.CDS.413

Subsystem: Glycolysis/gluconeogenesis